Organism: Solanum tuberosum

Inferred computationally, by protein orthology, from the curated rice pathway; names of forms and residue numbers follow that pathway's proteins.

Steps in order:

Reaction 1: Glucosamine-phosphate N-acetyltransferase
Reaction: Ac-CoA + GlcN6P => CoA-SH + AcGlcN6P
Takes place in: cytosol
Catalysed by: PGSC0003DMG400008956, glucosamine 6-phosphate N-acetyltransferase activity (EC 2.3.1.4)
Where:
  Ac-CoA = acetyl-CoA(4-)
  GlcN6P = alpha-D-glucosamine 6-phosphate(1-)
  CoA-SH = coenzyme A(4-)
  AcGlcN6P = N-acetyl-D-glucosamine 6-phosphate(2-)
Leads to: step 2

Reaction 2: Phosphoacetylglucosamine mutase
Reaction: AcGlcN6P => AcGlcN1P
Takes place in: cytosol
Catalysed by: LOC102600728, phosphoacetylglucosamine mutase activity (EC 5.4.2.3)
Where:
  AcGlcN1P = N-acetyl-alpha-D-glucosamine 1-phosphate(2-)

Members (2): LOC102600728, PGSC0003DMG400008956

Name of the pathway: UDP-N-acetylgalactosamine biosynthesis
Plant Reactome R-STU-1119386; GO: UDP-N-acetylgalactosamine biosynthetic process (GO:0019277)

Part of: Secondary metabolism